L-arginine degradation via AST pathway in Marinomonas ushuaiensis DSM 15871

Class: Amino-acid degradation. Proteins placed by automatic annotation (unreviewed entries).

Sub-pathway: L-glutamate and succinate from L-arginine
Step 2 of 5: N-succinylarginine dihydrolase (EC 3.5.3.23). Genes: astB (MUS1_03220, X7E943)
  N(2)-succinyl-L-arginine + 2 H2O + 2 H(+) = N(2)-succinyl-L-ornithine + 2 NH4(+) + CO2 [RHEA:19533]
Step 4 of 5: succinylglutamate-semialdehyde dehydrogenase (EC 1.2.1.71). Genes: astD (MUS1_03225, X7E9S0)
  N-succinyl-L-glutamate 5-semialdehyde + NAD(+) + H2O = N-succinyl-L-glutamate + NADH + 2 H(+) [RHEA:10812]
Step 5 of 5: succinylglutamate desuccinylase (EC 3.5.1.96). Genes: astE (MUS1_13650, X7E623)
  N-succinyl-L-glutamate + H2O = L-glutamate + succinate [RHEA:15169]
